Peptidoglycan recycling in Pedobacter psychrodurus

Class: Cell wall biogenesis. Proteins placed by automatic annotation (unreviewed entries).

Member: anhydro-N-acetylmuramic acid kinase (EC 2.7.1.170). Genes: anmK (EZ456_07275, A0A4R0PXS1)
  1,6-anhydro-N-acetyl-beta-muramate + ATP + H2O = N-acetyl-D-muramate 6-phosphate + ADP + H(+) [RHEA:24952]
